Polypeptide chain elongation in Sodaliphilus pleomorphus

Class: Protein biosynthesis. Proteins placed by automatic annotation (unreviewed entries).

Other members. Genes: efp (FYJ29_09350, A0A6L5XES8)
